One subsystem of AGORA2 Cuneatibacter caecimuris DSM 29486, a genome-scale metabolic model of Cuneatibacter caecimuris DSM 29486, version 2.01: 4 reactions and 3 genes.

- Adenine + 5-Phospho-alpha-D-ribose 1-diphosphate → AMP + Diphosphate in the cytosol. Adenine Phosphoribosyltransferase (EC 2.4.2.7, 2.4.2.8), encoded by Cuneatibacter_caecimuris_DSM_29486__.RAST.CDS.2030.
- Guanine + 5-Phospho-alpha-D-ribose 1-diphosphate → GMP + Diphosphate in the cytosol. Guanine Phosphoribosyltransferase (EC 2.4.2.22, 2.4.2.7, 2.4.2.8), encoded by Cuneatibacter_caecimuris_DSM_29486__.RAST.CDS.1162.
- Hypoxanthine + 5-Phospho-alpha-D-ribose 1-diphosphate → IMP + Diphosphate in the cytosol. Hypoxanthine Phosphoribosyltransferase (Hypoxanthine) (EC 2.4.2.8), encoded by Cuneatibacter_caecimuris_DSM_29486__.RAST.CDS.1162.
- 5-Phospho-alpha-D-ribose 1-diphosphate + uracil → Diphosphate + UMP in the cytosol. uracil phosphoribosyltransferase (EC 2.4.2.9), encoded by Cuneatibacter_caecimuris_DSM_29486__.RAST.CDS.121 and unknown gene.

Subsystem: Nucleotide salvage pathway